EMBL GEMs Cnuibacter physcomitrellae XA T: Membrane Lipid Metabolism
Organism: Cnuibacter physcomitrellae XA T
50 reactions and 16 genes.
The model file names no subsystems; reactions are grouped by the subsystem or pathway that their identifiers have in BiGG, VMH, KEGG or MetaCyc, so a group may be only a fragment of its pathway.

- Butanoyl-CoA + Flavin adenine dinucleotide oxidized <=> Crotonoyl-CoA + Flavin adenine dinucleotide reduced in the cytosol. Acyl-CoA dehydrogenase (butanoyl-CoA) (EC 1.3.99.3), encoded by WP_085020031.1 or WP_085021648.1 or WP_085021649.1.
- (S)-3-Hydroxybutanoyl-CoA <=> Crotonoyl-CoA + H2O in the cytosol. 3-hydroxyacyl-CoA dehydratase (3-hydroxybutanoyl-CoA) (EC 4.2.1.55), encoded by WP_085019592.1 or WP_085021546.1 or WP_085021650.1 or WP_085021651.1 or WP_085021656.1.
- Flavin adenine dinucleotide oxidized + Hexanoyl-CoA (n-C6:0CoA) <=> Flavin adenine dinucleotide reduced + Trans-Hex-2-enoyl-CoA in the cytosol. Acyl-CoA dehydrogenase (hexanoyl-CoA) (EC 1.3.99.3), encoded by WP_085020031.1 or WP_085021648.1 or WP_085021649.1.
- (S)-3-Hydroxyhexanoyl-CoA <=> H2O + Trans-Hex-2-enoyl-CoA in the cytosol. 3-hydroxyacyl-CoA dehydratase (3-hydroxyhexanoyl-CoA) (EC 4.2.1.74), encoded by WP_085019592.1 or WP_085021546.1 or WP_085021650.1 or WP_085021651.1 or WP_085021656.1.
- Flavin adenine dinucleotide oxidized + Octanoyl-CoA (n-C8:0CoA) <=> Flavin adenine dinucleotide reduced + Trans-Oct-2-enoyl-CoA in the cytosol. Acyl-CoA dehydrogenase (octanoyl-CoA) (EC 1.3.99.3), encoded by WP_085021648.1 or WP_085021649.1.
- (S)-3-Hydroxyoctanoyl-CoA <=> H2O + Trans-Oct-2-enoyl-CoA in the cytosol. 3-hydroxyacyl-CoA dehydratase (3-hydroxyoctanoyl-CoA) (EC 4.2.1.74), encoded by WP_085019592.1 or WP_085021546.1 or WP_085021650.1 or WP_085021651.1 or WP_085021656.1.
- Dodecanoyl-CoA (n-C12:0CoA) + Flavin adenine dinucleotide oxidized => Trans-Dodec-2-enoyl-CoA + Flavin adenine dinucleotide reduced in the cytosol. Acyl-CoA dehydrogenase (dodecanoyl-CoA) (EC 1.3.99.3), encoded by WP_085021648.1 or WP_085021649.1.
- (S)-3-Hydroxydodecanoyl-CoA <=> Trans-Dodec-2-enoyl-CoA + H2O in the cytosol. 3-hydroxyacyl-CoA dehydratase (3-hydroxydodecanoyl-CoA) (EC 4.2.1.74), encoded by WP_085019592.1 or WP_085021546.1 or WP_085021650.1 or WP_085021651.1 or WP_085021656.1.
- Flavin adenine dinucleotide oxidized + Tetradecanoyl-CoA (n-C14:0CoA) <=> Flavin adenine dinucleotide reduced + Trans-Tetradec-2-enoyl-CoA in the cytosol. Acyl-CoA dehydrogenase (tetradecanoyl-CoA) (EC 1.3.99.3), encoded by WP_085021648.1 or WP_085021649.1.
- Tetradecenoyl-CoA (n-C14:1CoA) <=> Trans-Tetradec-2-enoyl-CoA in the cytosol. 3-cis-2-trans-enoyl-CoA isomerase (EC 5.3.3.8), encoded by WP_085021546.1 or WP_085021650.1 or WP_085021651.1 or WP_085021656.1.
- (S)-3-Hydroxytetradecanoyl-CoA <=> H2O + Trans-Tetradec-2-enoyl-CoA in the cytosol. 3-hydroxyacyl-CoA dehydratase (3-hydroxytetradecanoyl-CoA) (EC 4.2.1.74), encoded by WP_085019592.1 or WP_085021546.1 or WP_085021650.1 or WP_085021651.1 or WP_085021656.1.
- Flavin adenine dinucleotide oxidized + Stearoyl-CoA (n-C18:0CoA) <=> Flavin adenine dinucleotide reduced + Trans-Octadec-2-enoyl-CoA in the cytosol. Acyl-CoA dehydrogenase (octadecanoyl-CoA), encoded by WP_085021648.1 or WP_085021649.1.
- Octadecenoyl-CoA (n-C18:1CoA) <=> Trans-Octadec-2-enoyl-CoA in the cytosol. 3-cis-2-trans-enoyl-CoA isomerase (EC 5.3.3.8), encoded by WP_085021546.1 or WP_085021650.1 or WP_085021651.1 or WP_085021656.1.
- (S)-3-Hydroxyoctadecanoyl-CoA <=> H2O + Trans-Octadec-2-enoyl-CoA in the cytosol. 3-hydroxyacyl-CoA dehydratase (3-hydroxyoctadecanoyl-CoA) (EC 4.2.1.134), encoded by WP_085019592.1 or WP_085021546.1 or WP_085021650.1 or WP_085021651.1 or WP_085021656.1.
- Hexadecenoyl-CoA (n-C16:1CoA) <=> Trans-Hexadec-2-enoyl-CoA in the cytosol. 3-cis-2-trans-enoyl-CoA isomerase (EC 5.3.3.8), encoded by WP_085021546.1 or WP_085021650.1 or WP_085021651.1 or WP_085021656.1.
- Flavin adenine dinucleotide oxidized + Palmitoyl-CoA (n-C16:0CoA) <=> Flavin adenine dinucleotide reduced + Trans-Hexadec-2-enoyl-CoA in the cytosol. Acyl-CoA dehydrogenase (hexadecanoyl-CoA) (EC 1.3.99.3), encoded by WP_085021648.1 or WP_085021649.1.
- (S)-3-Hydroxyhexadecanoyl-CoA <=> H2O + Trans-Hexadec-2-enoyl-CoA in the cytosol. 3-hydroxyacyl-CoA dehydratase (3-hydroxyhexadecanoyl-CoA) (EC 4.2.1.74), encoded by WP_085019592.1 or WP_085021546.1 or WP_085021650.1 or WP_085021651.1 or WP_085021656.1.
- 2 Acetyl-CoA <=> Acetoacetyl-CoA + Coenzyme A in the cytosol. Acetyl-CoA C-acetyltransferase (EC 2.3.1.9), encoded by WP_085018248.1 or WP_085019591.1 or WP_085021657.1 or WP_085021862.1.
- Acetoacetyl-CoA + H+ + Nicotinamide adenine dinucleotide - reduced <=> (S)-3-Hydroxybutanoyl-CoA + Nicotinamide adenine dinucleotide in the cytosol. 3-hydroxyacyl-CoA dehydrogenase (acetoacetyl-CoA) (EC 1.1.1.35), encoded by WP_085017994.1 or WP_085019592.1.
- (S)-3-Hydroxybutanoyl-CoA + Nicotinamide adenine dinucleotide => Acetoacetyl-CoA + H+ + Nicotinamide adenine dinucleotide - reduced in the cytosol. 3-hydroxyacyl-CoA dehydrogenase (acetoacetyl-CoA) (EC 1.1.1.35), encoded by WP_085019592.1.
- Acetoacetyl-CoA + Coenzyme A => 2 Acetyl-CoA in the cytosol. 3-ketoacyl-CoA thiolase (EC 2.3.1.9), encoded by WP_085019591.1.
- Acetyl-CoA + Butanoyl-CoA <=> 3-Oxohexanoyl-CoA + Coenzyme A in the cytosol. Acetyl-CoA C-acyltransferase (butanoyl-CoA) (r) (EC 2.3.1.9), encoded by WP_085019591.1.
- 3-Oxohexanoyl-CoA + H+ + Nicotinamide adenine dinucleotide - reduced <=> (S)-3-Hydroxyhexanoyl-CoA + Nicotinamide adenine dinucleotide in the cytosol. 3-hydroxyacyl-CoA dehydrogenase (3-oxohexanoyl-CoA) (EC 1.1.1.35), encoded by WP_085017994.1 or WP_085019592.1.
- (S)-3-Hydroxyhexanoyl-CoA + Nicotinamide adenine dinucleotide => 3-Oxohexanoyl-CoA + H+ + Nicotinamide adenine dinucleotide - reduced in the cytosol. 3-hydroxyacyl-CoA dehydrogenase (3-oxohexanoyl-CoA) (EC 1.1.1.35), encoded by WP_085019592.1.
- Acetyl-CoA + Hexanoyl-CoA (n-C6:0CoA) <=> 3-Oxooctanoyl-CoA + Coenzyme A in the cytosol. Acetyl-CoA C-acyltransferase (hexanoyl-CoA) (r) (EC 2.3.1.9), encoded by WP_085019591.1.
- 3-Oxooctanoyl-CoA + H+ + Nicotinamide adenine dinucleotide - reduced <=> (S)-3-Hydroxyoctanoyl-CoA + Nicotinamide adenine dinucleotide in the cytosol. 3-hydroxyacyl-CoA dehydrogenase (3-oxooctanoyl-CoA) (EC 1.1.1.35), encoded by WP_085017994.1 or WP_085019592.1.
- (S)-3-Hydroxyoctanoyl-CoA + Nicotinamide adenine dinucleotide => 3-Oxooctanoyl-CoA + H+ + Nicotinamide adenine dinucleotide - reduced in the cytosol. 3-hydroxyacyl-CoA dehydrogenase (3-oxooctanoyl-CoA) (EC 1.1.1.35), encoded by WP_085019592.1.
- Acetyl-CoA + Octanoyl-CoA (n-C8:0CoA) <=> 3-Oxodecanoyl-CoA + Coenzyme A in the cytosol. Acetyl-CoA C-acyltransferase (octanoyl-CoA) (r) (EC 2.3.1.9), encoded by WP_085019591.1.
- 3-Oxodecanoyl-CoA + H+ + Nicotinamide adenine dinucleotide - reduced <=> (S)-3-Hydroxydecanoyl-CoA + Nicotinamide adenine dinucleotide in the cytosol. 3-hydroxyacyl-CoA dehydrogenase (3-oxodecanoyl-CoA) (EC 1.1.1.35), encoded by WP_085017994.1 or WP_085019592.1.
- (S)-3-Hydroxydecanoyl-CoA <=> Trans-Dec-2-enoyl-CoA + H2O in the cytosol. 3-hydroxyacyl-CoA dehydratase (3-hydroxydecanoyl-CoA) (EC 4.2.1.74), encoded by WP_085019592.1 or WP_085021546.1 or WP_085021650.1 or WP_085021651.1 or WP_085021656.1.
- Decanoyl-CoA (n-C10:0CoA) + Flavin adenine dinucleotide oxidized <=> Trans-Dec-2-enoyl-CoA + Flavin adenine dinucleotide reduced in the cytosol. Acyl-CoA dehydrogenase (decanoyl-CoA) (EC 1.3.99.3), encoded by WP_085021648.1 or WP_085021649.1.
- (S)-3-Hydroxydecanoyl-CoA + Nicotinamide adenine dinucleotide => 3-Oxodecanoyl-CoA + H+ + Nicotinamide adenine dinucleotide - reduced in the cytosol. 3-hydroxyacyl-CoA dehydrogenase (3-oxodecanoyl-CoA) (EC 1.1.1.35), encoded by WP_085019592.1.
- Acetyl-CoA + Dodecanoyl-CoA (n-C12:0CoA) <=> 3-Oxotetradecanoyl-CoA + Coenzyme A in the cytosol. Acetyl-CoA C-acyltransferase (dodecanoyl-CoA) (r) (EC 2.3.1.9), encoded by WP_085019591.1.
- 3-Oxotetradecanoyl-CoA + H+ + Nicotinamide adenine dinucleotide - reduced <=> (S)-3-Hydroxytetradecanoyl-CoA + Nicotinamide adenine dinucleotide in the cytosol. 3-hydroxyacyl-CoA dehydrogenase (3-oxotetradecanoyl-CoA) (EC 1.1.1.35), encoded by WP_085017994.1 or WP_085019592.1.
- (S)-3-Hydroxytetradecanoyl-CoA + Nicotinamide adenine dinucleotide => 3-Oxotetradecanoyl-CoA + H+ + Nicotinamide adenine dinucleotide - reduced in the cytosol. 3-hydroxyacyl-CoA dehydrogenase (3-oxotetradecanoyl-CoA) (EC 1.1.1.35), encoded by WP_085019592.1.
- Acetyl-CoA + Tetradecanoyl-CoA (n-C14:0CoA) <=> 3-Oxohexadecanoyl-CoA + Coenzyme A in the cytosol. Acetyl-CoA C-acyltransferase (tetradecanoyl-CoA) (r) (EC 2.3.1.9), encoded by WP_085019591.1.
- 3-Oxohexadecanoyl-CoA + H+ + Nicotinamide adenine dinucleotide - reduced <=> (S)-3-Hydroxyhexadecanoyl-CoA + Nicotinamide adenine dinucleotide in the cytosol. 3-hydroxyacyl-CoA dehydrogenase (3-oxohexadecanoyl-CoA) (EC 1.1.1.35), encoded by WP_085017994.1 or WP_085019592.1.
- (S)-3-Hydroxyhexadecanoyl-CoA + Nicotinamide adenine dinucleotide => 3-Oxohexadecanoyl-CoA + H+ + Nicotinamide adenine dinucleotide - reduced in the cytosol. 3-hydroxyacyl-CoA dehydrogenase (3-oxohexadecanoyl-CoA) (EC 1.1.1.35), encoded by WP_085019592.1.
- 3-Oxooctadecanoyl-CoA + Coenzyme A <=> Acetyl-CoA + Palmitoyl-CoA (n-C16:0CoA) in the cytosol. Acetyl-CoA acyltransferase (hexadecanoyl-CoA), (r), encoded by WP_085019591.1.
- Acetyl-CoA + ATP + Bicarbonate => ADP + H+ + Malonyl-CoA + Phosphate in the cytosol. Acetyl-CoA carboxylase (EC 6.4.1.2), no gene assigned.
- Acyl carrier protein + Malonyl-CoA <=> Coenzyme A + Malonyl-[acyl-carrier protein] in the cytosol. Malonyl-CoA-ACP transacylase (EC 2.3.1.86), encoded by WP_085019652.1.
- Acetyl-ACP + H+ + Malonyl-[acyl-carrier protein] => Acyl carrier protein + Acetoacetyl-ACP + CO2 in the cytosol. Beta-ketoacyl-ACP synthase (EC 2.3.1.86), encoded by WP_085019655.1 or WP_085019800.1.
- Acyl carrier protein + Acetyl-CoA <=> Acetyl-ACP + Coenzyme A in the cytosol. Acetyl-CoA ACP transacylase (EC 2.3.1.86), encoded by WP_085019655.1 or WP_085019800.1.
- Acetyl-CoA + H+ + Malonyl-[acyl-carrier protein] => Acetoacetyl-ACP + CO2 + Coenzyme A in the cytosol. Beta-ketoacyl-ACP synthase (2) (EC 2.3.1.180), encoded by WP_085019655.1 or WP_085019800.1.
- H+ + Malonyl-[acyl-carrier protein] => Acetyl-ACP + CO2 in the cytosol. Malonyl-ACP decarboxylase (EC 4.1.1.87), encoded by WP_085019655.1 or WP_085019800.1.
- 3-Oxododecanoyl-CoA + Coenzyme A => Acetyl-CoA + Decanoyl-CoA (n-C10:0CoA) in the cytosol. Acetyl-CoA C-acyltransferase (decanoyl-CoA) (r) (EC 2.3.1.9), encoded by WP_085019591.1.
- 3-Oxododecanoyl-CoA + H+ + Nicotinamide adenine dinucleotide - reduced <=> (S)-3-Hydroxydodecanoyl-CoA + Nicotinamide adenine dinucleotide in the cytosol. 3-hydroxyacyl-CoA dehydrogenase (3-oxododecanoyl-CoA) (EC 1.1.1.35), encoded by WP_085017994.1 or WP_085019592.1.
- (S)-3-Hydroxydodecanoyl-CoA + Nicotinamide adenine dinucleotide => 3-Oxododecanoyl-CoA + H+ + Nicotinamide adenine dinucleotide - reduced in the cytosol. 3-hydroxyacyl-CoA dehydrogenase (3-oxododecanoyl-CoA) (EC 1.1.1.35), encoded by WP_085019592.1.
- 3-Oxooctadecanoyl-CoA + H+ + Nicotinamide adenine dinucleotide - reduced <=> (S)-3-Hydroxyoctadecanoyl-CoA + Nicotinamide adenine dinucleotide in the cytosol. 3-hydroxyacyl-CoA dehydrogenase (3-oxooctadecanoyl-CoA), peroxisomal (EC 1.1.1.35), encoded by WP_085017994.1 or WP_085019592.1.
- (S)-3-Hydroxyoctadecanoyl-CoA + Nicotinamide adenine dinucleotide => 3-Oxooctadecanoyl-CoA + H+ + Nicotinamide adenine dinucleotide - reduced in the cytosol. 3-hydroxyacyl-CoA dehydrogenase (3-oxooctadecanoyl-CoA) (EC 1.1.1.35), encoded by WP_085019592.1.

Genes: WP_085018248.1, WP_085019591.1, WP_085021657.1, WP_085021862.1, WP_085020031.1, WP_085021648.1, WP_085021649.1, WP_085019655.1, WP_085019800.1, WP_085021546.1, WP_085021650.1, WP_085021651.1, WP_085021656.1, WP_085019592.1, WP_085017994.1, WP_085019652.1